Riboflavin biosynthesis in Streptomyces paludis

Class: Cofactor biosynthesis. Proteins placed by automatic annotation (unreviewed entries).

Sub-pathway: 2-hydroxy-3-oxobutyl phosphate from D-ribulose 5-phosphate
Step 1 of 1: 3,4-dihydroxy-2-butanone-4-phosphate synthase (EC 4.1.99.12); GTP cyclohydrolase II (EC 3.5.4.25). Genes: ribBA (DVK44_03130, A0A345HJG7)
  D-ribulose 5-phosphate = (2S)-2-hydroxy-3-oxobutyl phosphate + formate + H(+) [RHEA:18457]
  GTP + 4 H2O = 2,5-diamino-6-hydroxy-4-(5-phosphoribosylamino)-pyrimidine + formate + 2 phosphate + 3 H(+) [RHEA:23704]

Sub-pathway: 5-amino-6-(D-ribitylamino)uracil from GTP
Step 1 of 4: GTP cyclohydrolase II (EC 3.5.4.25). Genes: ribA (DVK44_17565, A0A345HR52)
  GTP + 4 H2O = 2,5-diamino-6-hydroxy-4-(5-phosphoribosylamino)-pyrimidine + formate + 2 phosphate + 3 H(+) [RHEA:23704]
Step 2 of 4: diaminohydroxyphosphoribosylaminopyrimidine deaminase (EC 3.5.4.26); 5-amino-6-(5-phosphoribosylamino)uracil reductase (EC 1.1.1.193). Genes: ribD (DVK44_03145, A0A345I051)
  2,5-diamino-6-hydroxy-4-(5-phosphoribosylamino)-pyrimidine + H2O + H(+) = 5-amino-6-(5-phospho-D-ribosylamino)uracil + NH4(+) [RHEA:21868]
  5-amino-6-(5-phospho-D-ribitylamino)uracil + NADP(+) = 5-amino-6-(5-phospho-D-ribosylamino)uracil + NADPH + H(+) [RHEA:17845]

Sub-pathway: riboflavin from 2-hydroxy-3-oxobutyl phosphate and 5-amino-6-(D-ribitylamino)uracil
Step 1 of 2: 6,7-dimethyl-8-ribityllumazine synthase (EC 2.5.1.78). Genes: ribH (DVK44_03125, A0A345HJG6)
  (2S)-2-hydroxy-3-oxobutyl phosphate + 5-amino-6-(D-ribitylamino)uracil = 6,7-dimethyl-8-(1-D-ribityl)lumazine + phosphate + 2 H2O + H(+) [RHEA:26152]
